Zinc transporters

Organism: Bos taurus
Source: Reactome R-BTA-435354; GO: zinc ion transmembrane transport (GO:0071577)

Inferred computationally, by protein orthology, from the curated human pathway; names of forms and residue numbers follow that pathway's proteins.

Evidence (PubMed): 17374385, 16675045, 18754861

Parent pathway: Metal ion SLC transporters
Sub-pathways:
- Zinc efflux and compartmentalization by the SLC30 family
- Zinc influx into cells by the SLC39 gene family

Members (sub-pathways included) (11): SLC30A1, SLC30A5, SLC30A8, SLC39A1, SLC39A14, SLC39A2, SLC39A3, SLC39A4, SLC39A6, SLC39A7, SLC39A8